Tyrosine metabolism - Myroides odoratus
KEGG pathway moa00350
Organism: Myroides odoratus (Prokaryotes > Bacteria > Bacteroidota > Myroides)
The steps and any description are KEGG's general ones. This genome's genes are matched to them by orthology.
Class: Metabolism > Amino acid metabolism

Tyrosine degradation, tyrosine => homogentisate (module M00044, partly present):
Step 1: L-Tyrosine <=> 3-(4-Hydroxyphenyl)pyruvate. L-Tyrosine + 2-Oxoglutarate <=> 3-(4-Hydroxyphenyl)pyruvate + L-Glutamate (R00734, EC 2.6.1.1). Catalysed by aspartate aminotransferase: I6I89_03995, I6I89_14755.
Step 2: 3-(4-Hydroxyphenyl)pyruvate => Homogentisate. 3-(4-Hydroxyphenyl)pyruvate + Oxygen <=> Homogentisate + CO2 (R02521, EC 1.13.11.27). Catalysed by 4-hydroxyphenylpyruvate dioxygenase: hppD (I6I89_16135).
Step 3: Homogentisate => 4-Maleylacetoacetate. Homogentisate + Oxygen <=> 4-Maleylacetoacetate (R02519, EC 1.13.11.5). Catalysed by homogentisate 1,2-dioxygenase: I6I89_16140.
Step 4: 4-Maleylacetoacetate => 4-Fumarylacetoacetate. Reaction R03181. No gene is listed for this step.
Step 5: 4-Fumarylacetoacetate => Acetoacetate + Fumarate. Acetoacetate + Fumarate <=> 4-Fumarylacetoacetate + H2O (R01364, EC 3.7.1.2). Catalysed by fumarylacetoacetase: fahA (I6I89_10715); fumarylacetoacetate (FAA) hydrolase: I6I89_07955.

Further reactions:
  4-Hydroxyphenylacetaldehyde => 4-Hydroxyphenylethanol. 4-Hydroxyphenylethanol + NAD+ <=> 4-Hydroxyphenylacetaldehyde + NADH + H+ (R04304, EC 1.1.1.90). Catalysed by aryl-alcohol dehydrogenase: I6I89_07325.
  Succinate semialdehyde => Succinate. Succinate semialdehyde + NAD+ + H2O <=> Succinate + NADH + H+ (R00713, EC 1.2.1.16). Catalysed by succinate-semialdehyde dehydrogenase / glutarate-semialdehyde dehydrogenase: I6I89_15535.
  Succinate semialdehyde => Succinate. Succinate semialdehyde + NADP+ + H2O <=> Succinate + NADPH + H+ (R00714, EC 1.2.1.16, 1.2.1.79). Catalysed by succinate-semialdehyde dehydrogenase / glutarate-semialdehyde dehydrogenase: I6I89_15535.
